Minicystis-rosea (paromita98/RECONSTRUCTION-OF-GENOME-SCALE-METABOLIC-MODEL): trehalose degradation IV
Organism: Minicystis rosea
7 reactions and 1 gene.

1. alpha,alpha-Trehalose:orthophosphate beta-D-glucosyltransferase (rxn01966_c0), EC 2.4.1.64
   TRHL + Phosphate => D-Glucose + beta-D-Glucose 1-phosphate  (cytosol)
   Genes: NZ_CP016211_1_10449035_10451200
   KEGG R02727, R06053; MetaNetX MNXR107696

2. ATP:D-glucose 6-phosphotransferase (rxn00216_c0), EC 2.7.1.1, 2.7.1.2
   D-Glucose + ATP => H+ + ADP + D-glucose-6-phosphate  (cytosol)
   KEGG R00299; MetaNetX MNXR100612

3. beta-D-Glucose 1-phosphate 1,6-phosphomutase (rxn01967_c0), EC 5.4.2.6
   beta-D-Glucose 1-phosphate <=> beta-D-Glucose 6-phosphate  (cytosol)
   KEGG R02728; MetaNetX MNXR102549

4. alpha,alpha-Trehalose:orthophosphate beta-D-glucosyltransferase (rxn15359_c0), EC 2.4.1.64
   TRHL + Phosphate => beta-D-Glucose + beta-D-Glucose 1-phosphate  (cytosol)
   Genes: NZ_CP016211_1_10449035_10451200

5. ATP:beta-D-glucose 6-phosphotransferase (rxn01169_c0), EC 2.7.1.1, 2.7.1.2
   beta-D-Glucose + ATP => H+ + ADP + beta-D-Glucose 6-phosphate  (cytosol)
   KEGG R01600; MetaNetX MNXR107081

6. alpha,alpha-Trehalose:orthophosphate beta-D-glucosyltransferase (rxn15360_c0), EC 2.4.1.64
   TRHL + Phosphate => beta-D-Glucose 1-phosphate + ALPHA-D-GLUCOSE  (cytosol)
   Genes: NZ_CP016211_1_10449035_10451200

7. ATP:alpha-D-glucose 6-phosphotransferase (rxn15249_c0), EC 2.7.1.1, 2.7.1.2
   ATP + ALPHA-D-GLUCOSE => H+ + ADP + 6-O-phosphonato-alpha-D-glucopyranose  (cytosol)